congenital bile acid synthesis defect 3
Mus musculus, Rat Genome Database disease ontology annotations

A congenital bile acid synthesis defect characterized by intrahepatic cholestasis, malabsorption of fat and fat-soluble vitamins, and increased serum bilirubin that has material basis in homozygous mutation in the CYP7B1 gene on chromosome 8q12.

Identifier: DOID:0111070
Synonyms: CBAS3; Congenital Bile Acid Synthesis Defect Type 3 (CBAS3); oxysterol 7-alpha-hydroxylase deficiency
Parent terms: is a congenital bile acid synthesis defect
Evidence codes: ISO sequence orthology

Genes annotated directly (1):
- Cyp7b1 (cytochrome P450, family 7, subfamily b, polypeptide 1): ISO from CTD; ISO from OMIM; ISO from ClinVar PMID:17503452
